Organism: Hymenobacter setariae. Proteins placed by automatic annotation (unreviewed entries).

Sub-pathway: L-lysine from L-alpha-aminoadipate (fungal route)
Step 3 of 3: saccharopine dehydrogenase (NAD(+), L-lysine-forming) (EC 1.5.1.7). Genes: FNT36_06745 (A0A558BXD1)
  L-saccharopine + NAD(+) + H2O = L-lysine + 2-oxoglutarate + NADH + H(+) [RHEA:12440]

Pathway: L-lysine biosynthesis via AAA pathway (amino-acid biosynthesis) in Hymenobacter setariae.
